A KEGG organism pathway
Organism: Chryseobacterium oranimense (Prokaryotes > Bacteria > Bacteroidota > Chryseobacterium)
Genes are placed on KEGG's reference pathway by orthology. The organism may not use every step.

## Reaction sequence 1 (genes listed for only part of it)
Step 1: L-Tyrosine <=> 3-(4-Hydroxyphenyl)pyruvate. L-Tyrosine + 2-Oxoglutarate <=> 3-(4-Hydroxyphenyl)pyruvate + L-Glutamate (R00734, EC 2.6.1.1, 2.6.1.9). Catalysed by aspartate aminotransferase: N0B40_05445, N0B40_07335, N0B40_19780; histidinol-phosphate aminotransferase: hisC (N0B40_06600).
Step 2: 3-(4-Hydroxyphenyl)pyruvate => Homogentisate. 3-(4-Hydroxyphenyl)pyruvate + Oxygen <=> Homogentisate + CO2 (R02521, EC 1.13.11.27). Catalysed by 4-hydroxyphenylpyruvate dioxygenase: hppD (N0B40_10995).
Step 3: Homogentisate => 4-Maleylacetoacetate. Homogentisate + Oxygen <=> 4-Maleylacetoacetate (R02519, EC 1.13.11.5). Catalysed by homogentisate 1,2-dioxygenase: N0B40_10980.
Step 4: 4-Maleylacetoacetate => 4-Fumarylacetoacetate. Reaction R03181. No gene is listed for this step.
Step 5: 4-Fumarylacetoacetate => Acetoacetate + Fumarate. Acetoacetate + Fumarate <=> 4-Fumarylacetoacetate + H2O (R01364, EC 3.7.1.2). Catalysed by fumarylacetoacetase: fahA (N0B40_11005).

## Further reactions
- Succinate semialdehyde => Succinate. Succinate semialdehyde + NAD+ + H2O <=> Succinate + NADH + H+ (R00713, EC 1.2.1.16). Catalysed by succinate-semialdehyde dehydrogenase / glutarate-semialdehyde dehydrogenase: N0B40_18430.
- Succinate semialdehyde => Succinate. Succinate semialdehyde + NADP+ + H2O <=> Succinate + NADPH + H+ (R00714, EC 1.2.1.16, 1.2.1.79). Catalysed by succinate-semialdehyde dehydrogenase / glutarate-semialdehyde dehydrogenase: N0B40_18430.
- 3,4-Dihydroxyphenylethyleneglycol <=> 3,4-Dihydroxymandelaldehyde. 3,4-Dihydroxyphenylethyleneglycol + NAD+ <=> 3,4-Dihydroxymandelaldehyde + NADH + H+ (R04880, EC 1.1.1.1). Catalysed by alcohol dehydrogenase, propanol-preferring: adhP (N0B40_01420).

Name of this pathway: Tyrosine metabolism - Chryseobacterium oranimense
KEGG pathway cora00350
Class: Metabolism > Amino acid metabolism
